Organism: Streptomyces glaucescens. Proteins placed by automatic annotation (unreviewed entries).

Sub-pathway: L-homocysteine from S-adenosyl-L-homocysteine
Step 1 of 1: adenosylhomocysteinase (EC 3.13.2.1). Genes: ahcY (SGLAU_13740, A0A089YYJ6)
  S-adenosyl-L-homocysteine + H2O = L-homocysteine + adenosine [RHEA:21708]

Pathway: L-homocysteine biosynthesis (amino-acid biosynthesis) in Streptomyces glaucescens.
